Pathway: Phenylalanine, tyrosine and tryptophan biosynthesis - Macaca thibetana thibetana (Pere David's macaque)
KEGG pathway mthb00400
Organism: Macaca thibetana thibetana (Pere David's macaque) (Eukaryotes > Animals > Mammals > Primates)
Projected from a reference pathway through KEGG orthologs, so not all of it need apply to this organism.
Class: Metabolism > Amino acid metabolism

[Reactions]
Phenylpyruvate <=> L-Phenylalanine. L-Phenylalanine + 2-Oxoglutarate <=> Phenylpyruvate + L-Glutamate (R00694, EC 2.6.1.1, 2.6.1.5). Catalysed by tyrosine aminotransferase: TAT (126943735); aspartate aminotransferase, cytoplasmic: GOT1L1 (126961207), GOT1 (126963395); aspartate aminotransferase, mitochondrial: GOT2 (126944962).
3-(4-Hydroxyphenyl)pyruvate <=> L-Tyrosine. L-Tyrosine + 2-Oxoglutarate <=> 3-(4-Hydroxyphenyl)pyruvate + L-Glutamate (R00734, EC 2.6.1.1, 2.6.1.5). Catalysed by tyrosine aminotransferase: TAT; aspartate aminotransferase, cytoplasmic: GOT1L1, GOT1; aspartate aminotransferase, mitochondrial: GOT2.
L-Phenylalanine => Phenylpyruvate. L-Phenylalanine + H2O + Oxygen <=> Phenylpyruvate + Ammonia + Hydrogen peroxide (R00689, EC 1.4.3.2). Catalysed by L-amino-acid oxidase: IL4I1 (126943105).
L-Phenylalanine => L-Tyrosine. Tetrahydrobiopterin + L-Phenylalanine + Oxygen <=> Dihydrobiopterin + L-Tyrosine + H2O (R01795, EC 1.14.16.1). Catalysed by phenylalanine-4-hydroxylase: PAH (126931769).
L-Tyrosine => 3-(4-Hydroxyphenyl)pyruvate. L-Tyrosine + H2O + Oxygen <=> 3-(4-Hydroxyphenyl)pyruvate + Ammonia + Hydrogen peroxide (R00729, EC 1.4.3.2). Catalysed by L-amino-acid oxidase: IL4I1.
